Organism: Lobosporangium transversale. Proteins placed by automatic annotation (unreviewed entries).

Sub-pathway: L-cysteine from L-homocysteine and L-serine
Step 1 of 2: cystathionine beta-synthase (EC 4.2.1.22). Genes: BCR41DRAFT_367649 (A0A1Y2GZR9)
  L-homocysteine + L-serine = L,L-cystathionine + H2O [RHEA:10112]

Pathway: L-cysteine biosynthesis (amino-acid biosynthesis) in Lobosporangium transversale.
